Phosphatidylethanolamine biosynthesis in Pseudogymnoascus verrucosus

Class: Phospholipid metabolism. Proteins placed by automatic annotation (unreviewed entries).

Sub-pathway: phosphatidylethanolamine from CDP-diacylglycerol
Step 1 of 2: CDP-diacylglycerol--serine O-phosphatidyltransferase (EC 2.7.8.8). Genes: PPS1_1 (VE01_06182, A0A1B8GFZ8)
  a CDP-1,2-diacyl-sn-glycerol + L-serine = a 1,2-diacyl-sn-glycero-3-phospho-L-serine + CMP + H(+) [RHEA:16913]
Step 2 of 2: phosphatidylserine decarboxylase (EC 4.1.1.65). Genes: PSD2 (VE01_02224, A0A1B8GUX9), PSD1 (VE01_01133, A0A1B8GYB9)
  a 1,2-diacyl-sn-glycero-3-phospho-L-serine + H(+) = a 1,2-diacyl-sn-glycero-3-phosphoethanolamine + CO2 [RHEA:20828]

Not placed at a step:
Other members. Genes: VE01_06381 (A0A1B8GG75)
